L-methionine biosynthesis via de novo pathway in Ammonifex thiophilus

Class: Amino-acid biosynthesis. Proteins placed by automatic annotation (unreviewed entries).

Sub-pathway: L-homoserine from L-aspartate
Step 1 of 3: aspartate kinase (EC 2.7.2.4). Genes: DXX99_05045 (A0A3D8P5T2)
  L-aspartate + ATP = 4-phospho-L-aspartate + ADP [RHEA:23776]
Step 2 of 3: aspartate-semialdehyde dehydrogenase (EC 1.2.1.11). Genes: asd (DXX99_02225, A0A3D8P8B9)
  L-aspartate 4-semialdehyde + phosphate + NADP(+) = 4-phospho-L-aspartate + NADPH + H(+) [RHEA:24284]
Step 3 of 3: homoserine dehydrogenase (EC 1.1.1.3). Genes: DXX99_05055 (A0A3D8P437)
  L-homoserine + NADP(+) = L-aspartate 4-semialdehyde + NADPH + H(+) [RHEA:15761]

Sub-pathway: L-methionine from L-homocysteine (MetE route)
Step 1 of 1: 5-methyltetrahydropteroyltriglutamate--homocysteine S-methyltransferase (EC 2.1.1.14). Genes: metE (DXX99_06485, A0A3D8P381)
  5-methyltetrahydropteroyltri-L-glutamate + L-homocysteine = tetrahydropteroyltri-L-glutamate + L-methionine [RHEA:21196]
